Pathway: Arginine and proline metabolism - Natronomonas pharaonis
KEGG pathway nph00330
Organism: Natronomonas pharaonis (Prokaryotes > Archaea > Methanobacteriota > Natronomonas)
Genes are placed on KEGG's reference pathway by orthology. The organism may not use every step.
Class: Metabolism > Amino acid metabolism

Proline biosynthesis, glutamate => proline (module M00015, complete in this genome):
1) L-Glutamate => L-Glutamyl 5-phosphate. ATP + L-Glutamate <=> ADP + L-Glutamyl 5-phosphate (R00239, EC 2.7.2.11). Catalysed by glutamate 5-kinase: proB (NP_3976A).
2) L-Glutamyl 5-phosphate => L-Glutamate 5-semialdehyde. L-Glutamate 5-semialdehyde + Orthophosphate + NADP+ <=> L-Glutamyl 5-phosphate + NADPH + H+ (R03313, EC 1.2.1.41). Catalysed by glutamate-5-semialdehyde dehydrogenase: proA (NP_3978A).
3) L-Glutamate 5-semialdehyde <=> (S)-1-Pyrroline-5-carboxylate. L-Glutamate 5-semialdehyde <=> (S)-1-Pyrroline-5-carboxylate + H2O (R03314). Non-enzymatic.
4) (S)-1-Pyrroline-5-carboxylate <=> L-Proline. L-Proline + NADP+ <=> (S)-1-Pyrroline-5-carboxylate + NADPH + H+ (R01251, EC 1.5.1.2). Catalysed by pyrroline-5-carboxylate reductase: proC (NP_3974A).

Polyamine biosynthesis, arginine => agmatine => putrescine => spermidine (module M00133, partly present):
1) L-Arginine => Agmatine. L-Arginine <=> Agmatine + CO2 (R00566, EC 4.1.1.19). Catalysed by arginine decarboxylase: pdaD (NP_4484A).
2) Agmatine => Putrescine. Agmatine + H2O <=> Putrescine + Urea (R01157, EC 3.5.3.11). Catalysed by agmatinase: speB2 (NP_4754A).
3) New starting compound: S-Adenosyl-L-methionine => S-Adenosylmethioninamine. Reaction R00178. No gene is listed for this step.
4) S-Adenosylmethioninamine + Putrescine => Spermidine. Reaction R01920. No gene is listed for this step.

Further reactions:
  N4-Acetylaminobutanal => 4-Acetamidobutanoate. N4-Acetylaminobutanal + NAD+ + H2O <=> 4-Acetamidobutanoate + NADH + H+ (R05050, EC 1.2.1.3). Catalysed by aldehyde dehydrogenase (NAD+): aldH2 (NP_3020A).
  (S)-1-Pyrroline-5-carboxylate <=> L-Proline. L-Proline + NAD+ <=> (S)-1-Pyrroline-5-carboxylate + NADH + H+ (R01248, EC 1.5.1.2). Catalysed by pyrroline-5-carboxylate reductase: proC.
  N(omega)-Hydroxyarginine => Nitric oxide. 2 N(omega)-Hydroxyarginine + Reduced flavodoxin + 2 Oxygen <=> 2 L-Citrulline + 2 Nitric oxide + Oxidized flavodoxin + 2 H2O (R11713, EC 1.14.14.47). Catalysed by nitric-oxide synthase, bacterial: nos (NP_1908A).
  4-Guanidinobutanamide => 4-Guanidinobutanoate. 4-Guanidinobutanamide + H2O <=> 4-Guanidinobutanoate + Ammonia (R03180, EC 3.5.1.4). Catalysed by amidase: NP_0256A.
  L-Arginine => N(omega)-Hydroxyarginine. 2 L-Arginine + 2 Reduced flavodoxin + 2 Oxygen <=> 2 N(omega)-Hydroxyarginine + 2 Oxidized flavodoxin + 2 H2O (R11712, EC 1.14.14.47). Catalysed by nitric-oxide synthase, bacterial: nos.
  4-Aminobutyraldehyde => 4-Aminobutanoate. 4-Aminobutyraldehyde + NADP+ + H2O <=> 4-Aminobutanoate + NADPH + H+ (R01986, EC 1.2.1.3). Catalysed by aldehyde dehydrogenase (NAD+): aldH2.
  4-Aminobutyraldehyde => 4-Aminobutanoate. 4-Aminobutyraldehyde + NAD+ + H2O <=> 4-Aminobutanoate + NADH + H+ (R02549, EC 1.2.1.3). Catalysed by aldehyde dehydrogenase (NAD+): aldH2.
  Creatinine <=> Creatine. Creatinine + H2O <=> Creatine (R01884, EC 3.5.2.10). Catalysed by creatinine amidohydrolase: cre1 (NP_0414A), cre2 (NP_2120A).
  N-Methylhydantoin <=> N-Carbamoylsarcosine. ATP + N-Methylhydantoin + 2 H2O <=> ADP + Orthophosphate + N-Carbamoylsarcosine (R03187, EC 3.5.2.14). Catalysed by N-methylhydantoinase A: hyuA1 (NP_2954A), hyuA2 (NP_6218A); N-methylhydantoinase B: hyuB1 (NP_2952A), hyuB2 (NP_6216A).
  L-1-Pyrroline-3-hydroxy-5-carboxylate => Hydroxyproline. Hydroxyproline + NAD+ <=> L-1-Pyrroline-3-hydroxy-5-carboxylate + NADH + H+ (R03291, EC 1.5.1.2). Catalysed by pyrroline-5-carboxylate reductase: proC.
  L-1-Pyrroline-3-hydroxy-5-carboxylate => Hydroxyproline. Hydroxyproline + NADP+ <=> L-1-Pyrroline-3-hydroxy-5-carboxylate + NADPH + H+ (R03293, EC 1.5.1.2). Catalysed by pyrroline-5-carboxylate reductase: proC.
  L-erythro-4-Hydroxyglutamate => (4R)-4-Hydroxy-2-oxoglutarate. L-erythro-4-Hydroxyglutamate + 2-Oxoglutarate <=> (4R)-4-Hydroxy-2-oxoglutarate + L-Glutamate (R05052, EC 2.6.1.1). Catalysed by aspartate aminotransferase: aspC2 (NP_1666A), aspC3 (NP_4410A).

Modules complete in this genome:
  Proline biosynthesis, glutamate => proline (M00015)
